Pathway: Glycosaminoglycan biosynthesis - keratan sulfate - Bucephala clangula (common goldeneye)
KEGG pathway bcla00533
Organism: Bucephala clangula (common goldeneye) (Eukaryotes > Animals > Birds > Anseriformes)
Projected from a reference pathway through KEGG orthologs, so not all of it need apply to this organism.
Only part of this genome's gene assignments is listed here.
Class: Metabolism > Glycan biosynthesis and metabolism

Keratan sulfate (KS) is a glycosaminoglycan with the basic disaccharide unit of N-acetyllactosamine, Gal(b1-4)GlcNAc(b1-3), with sulfate esters at C-6 of GlcNAc and Gal residues. There are two types of KS distinguished by the protein linkage: type I for N-linked via the N-glycan core structure and type II for O-linked via the O-glycan core 2 structure.

## Genes
  FUT8 (308444905): glycoprotein 6-alpha-L-fucosyltransferase [K00717; EC 2.4.1.68]
  B3GNT2 (308454199): N-acetyllactosaminide beta-1,3-N-acetylglucosaminyltransferase [K00741; EC 2.4.1.149]
  ST3GAL3 (308446542): N-acetyllactosaminide alpha-2,3-sialyltransferase (sialyltransferase 6) [K00781; EC 2.4.3.6]
  CHST2 (308447291): carbohydrate 6-sulfotransferase 2 [K04745; EC 2.8.2.-]
  LOC308448398 (308448398): carbohydrate 6-sulfotransferase 4 [K04746; EC 2.8.2.-]
  B4GALT1 (308455456): beta-1,4-galactosyltransferase 1 [K07966; EC 2.4.1.22, 2.4.1.90, 2.4.1.38, 2.4.1.-]
  B4GALT2 (308446660): beta-1,4-galactosyltransferase 2 [K07967; EC 2.4.1.22, 2.4.1.90, 2.4.1.38, 2.4.1.-]
  LOC308447652 (308447652): beta-1,4-galactosyltransferase 3 [K07968; EC 2.4.1.90, 2.4.1.38, 2.4.1.-]
  B4GALT3 (308454062): beta-1,4-galactosyltransferase 3 [K07968; EC 2.4.1.90, 2.4.1.38, 2.4.1.-]
  LOC308448395 (308448395): carbohydrate 6-sulfotransferase 6 [K09671; EC 2.8.2.-]
